Organism: Zea mays P39
Source: MaizeGDB_E2P2_P39 E2P2 pathway table (computationally predicted pathway/genome database)

Reaction steps:
1. arsenous acid + an oxidized electron carrier + H2O <=> arsenate + a reduced two electron carrier + 2 H+ (EC 1.20.99.1)
   enzyme: arsenate reductase (donor), encoded by Zm00040ab000850, Zm00040ab027810, Zm00040ab027820, Zm00040ab283410, Zm00040ab283450, Zm00040ab418690

Genes (6): Zm00040ab000850, Zm00040ab027810, Zm00040ab027820, Zm00040ab283410, Zm00040ab283450, Zm00040ab418690

This is the pathway arsenate reduction (respiratory)

Identifier: PWY-4601
Pathway class: Anaerobic Respiration
Expected taxonomic range: Bacteria
